Organism: Paenibacillus algorifonticola. Proteins placed by automatic annotation (unreviewed entries).

Member: molybdopterin molybdotransferase (EC 2.10.1.1). Genes: SAMN04487969_101473 (A0A1I1YE09), SAMN04487969_104279 (A0A1I2C515), SAMN04487969_11081 (A0A1I2EX91)
  adenylyl-molybdopterin + molybdate = Mo-molybdopterin + AMP + H(+) [RHEA:35047]
Member: GTP 3',8-cyclase (EC 4.1.99.22). Genes: moaA (SAMN04487969_104249, A0A1I2C3Y8)
  GTP + AH2 + S-adenosyl-L-methionine = (8S)-3',8-cyclo-7,8-dihydroguanosine 5'-triphosphate + 5'-deoxyadenosine + L-methionine + A + H(+) [RHEA:49576]
Member: cyclic pyranopterin monophosphate synthase (EC 4.6.1.17). Genes: moaC (SAMN04487969_11083, A0A1I2EWX1)
  (8S)-3',8-cyclo-7,8-dihydroguanosine 5'-triphosphate = cyclic pyranopterin phosphate + diphosphate [RHEA:49580]
Other members. Genes: SAMN04487969_11082 (A0A1I2EWE7), SAMN04487969_14911 (A0A1I2IZY3)

Pathway: molybdopterin biosynthesis (cofactor biosynthesis) in Paenibacillus algorifonticola.
